Succinyl-CoA degradation in Epichloe festucae Fl1

Class: Ketone metabolism. Proteins placed by automatic annotation (unreviewed entries).

Sub-pathway: acetoacetyl-CoA from succinyl-CoA
Step 1 of 1: 3-oxoacid CoA-transferase (EC 2.8.3.5). Genes: C2857_004377 (A0A7S9PS74), C2857_002532 (A0A7S9PS80)
  a 3-oxo acid + succinyl-CoA = a 3-oxoacyl-CoA + succinate [RHEA:24564]
